Vitamin B6 metabolism in Megamonas funiformis YIT 11815
Subsystem of AGORA2 Megamonas funiformis YIT 11815, a genome-scale metabolic model of Megamonas funiformis YIT 11815, version 2.01. It holds 10 reactions and 15 genes.
Reactions are grouped by the subsystem they have in other AGORA2 strains.

1. Erythrose 4-phosphate dehydrogenase (E4PD), EC 1.2.1.72
   D-Erythrose 4-phosphate + H2O + NAD+ ⇌ 4-Phospho-D-erythronate + 2 H+ + NADH  (cytoplasm)
   Genes: 742816.3.673.peg

2. Erythronate 4-phosphate (4per) dehydrogenase (PERD), EC 1.1.1.290
   4-Phospho-D-erythronate + NAD+ ⇌ H+ + NADH + 2-Oxo-3-hydroxy-4-phosphobutanoate  (cytoplasm)
   Genes: 742816.3.1382_4.peg or 742816.3.1504_4.peg or 742816.3.1640_4.peg or 742816.3.2359_4.peg or 742816.3.646_4.peg

3. O-Phospho-4-hydroxy-L-threonine:2-oxoglutarate aminotransferase (OHPBAT), EC 2.6.1.52
   L-glutamate + 2-Oxo-3-hydroxy-4-phosphobutanoate ⇌ 2-Oxoglutarate + O-Phospho-4-hydroxy-L-threonine  (cytoplasm)
   Genes: 742816.3.2423.peg

4. 4-Hydroxy-L-threonine synthase (4HTHRS), EC 4.2.3.1
   H2O + O-Phospho-4-hydroxy-L-threonine → 4-Hydroxy-L-threonine + phosphate  (cytoplasm)
   Genes: g.27486.CDS.399 or g.27486.CDS.1033

5. NAD-dependent threonine 4-phosphate dehydrogenase (PHTHRDH), EC 1.1.1.262
   NAD+ + O-Phospho-4-hydroxy-L-threonine ⇌ 2-Amino-3-oxo-4-phosphonooxybutyrate + H+ + NADH  (cytoplasm)
   Genes: 742816.3.2361_6.peg

6. 4-hydroxythreonine-4-phosphate dehydrogenase (AMOPBHL), EC 1.1.1.262
   2-Amino-3-oxo-4-phosphonooxybutyrate + H+ → 3-Amino-2-oxopropyl phosphate + CO2  (cytoplasm)
   Genes: g.27486.CDS.2345

7. Pyridoxine biosynthesis glutamine amidotransferase (PLPS), EC 2.4.2.-
   Glyceraldehyde 3-phosphate + L-glutamine + D-ribulose 5-phosphate(2-) → L-glutamate + 3 H2O + H+ + phosphate + Pyridoxal 5-phosphate  (cytoplasm)
   Genes: 742816.3.peg.1878

8. Pyridoxamine Kinase (PYDAMK), EC 2.7.1.35
   ATP + Pyridoxamine → ADP + H+ + Pyridoxamine 5-phosphate  (cytoplasm)
   Genes: g.27486.CDS.1529 or g.27486.CDS.238

9. Pyridoxal Kinase (PYDXK), EC 2.7.1.35
   ATP + Pyridoxal → ADP + H+ + Pyridoxal 5-phosphate  (cytoplasm)
   Genes: 742816.3.1915_11.peg

10. Pyridoxine Kinase (PYDXNK), EC 2.7.1.35
   ATP + Pyridoxine → ADP + H+ + Pyridoxine 5-phosphate  (cytoplasm)
   Genes: g.27486.CDS.1529 or g.27486.CDS.238

Genes: g.27486.CDS.399, g.27486.CDS.1033, g.27486.CDS.2345, 742816.3.673.peg, 742816.3.2423.peg, 742816.3.1382_4.peg, 742816.3.1504_4.peg, 742816.3.1640_4.peg, 742816.3.2359_4.peg, 742816.3.646_4.peg, 742816.3.2361_6.peg, 742816.3.peg.1878, g.27486.CDS.1529, g.27486.CDS.238, 742816.3.1915_11.peg